Organism: Zea mays
Source: MapMan bin assignment (PLAZA 5.0)

Tyrosyl sulfotransferase (2):
LOC100192103 LOC100280275

MapMan bin: Protein modification > tyrosine sulfation
Identifier: 18.6
Parent bin: Protein modification
Child terms with annotated genes: Protein modification > tyrosine sulfation > tyrosyl protein sulfotransferase (2)
